Organism: Fragaria vesca
Source: MapMan bin assignment (PLAZA 5.0)

Component TAC5 (1):
FvH4_4g00470

FSD2-interacting component PRDA1 (1):
FvH4_2g17800

Component TAC7 (1):
FvH4_7g32020

Component TAC9 (1):
FvH4_3g12060

Component TAC13 (1):
FvH4_6g12350

Component TAC15 (1):
FvH4_7g32910

Component TAC16 (1):
FvH4_3g36950

Component TAC17 (2):
FvH4_5g23620, FvH4_6g29200

Component TAC18 (1):
FvH4_6g42600

Component PRIN2 (2):
FvH4_4g34960, FvH4_4g35001

MapMan bin: RNA biosynthesis > organelle machinery > RNA polymerase activities > plastid-encoded RNA polymerase (PEP) complex > regulatory co-factor components
Identifier: 15.6.1.2.3
Parent bin: RNA biosynthesis > organelle machinery > RNA polymerase activities > plastid-encoded RNA polymerase (PEP) complex
Child terms with annotated genes: RNA biosynthesis > organelle machinery > RNA polymerase activities > plastid-encoded RNA polymerase (PEP) complex > regulatory co-factor components > component TAC5 (1); RNA biosynthesis > organelle machinery > RNA polymerase activities > plastid-encoded RNA polymerase (PEP) complex > regulatory co-factor components > FSD2-interacting component PRDA1 (1); RNA biosynthesis > organelle machinery > RNA polymerase activities > plastid-encoded RNA polymerase (PEP) complex > regulatory co-factor components > component TAC7 (1); RNA biosynthesis > organelle machinery > RNA polymerase activities > plastid-encoded RNA polymerase (PEP) complex > regulatory co-factor components > component TAC9 (1); RNA biosynthesis > organelle machinery > RNA polymerase activities > plastid-encoded RNA polymerase (PEP) complex > regulatory co-factor components > component TAC13 (1); RNA biosynthesis > organelle machinery > RNA polymerase activities > plastid-encoded RNA polymerase (PEP) complex > regulatory co-factor components > component TAC15 (1); RNA biosynthesis > organelle machinery > RNA polymerase activities > plastid-encoded RNA polymerase (PEP) complex > regulatory co-factor components > component TAC16 (1); RNA biosynthesis > organelle machinery > RNA polymerase activities > plastid-encoded RNA polymerase (PEP) complex > regulatory co-factor components > component TAC17 (2); RNA biosynthesis > organelle machinery > RNA polymerase activities > plastid-encoded RNA polymerase (PEP) complex > regulatory co-factor components > component TAC18 (1); RNA biosynthesis > organelle machinery > RNA polymerase activities > plastid-encoded RNA polymerase (PEP) complex > regulatory co-factor components > component PRIN2 (2)
